One subsystem of KBase model GCF_001308105.1, a genome-scale metabolic model of Persicobacter sp. JZB09: 13 reactions and 29 genes.
The model file names no subsystems; reactions are grouped by the subsystem or pathway that their identifiers have in BiGG, VMH, KEGG or MetaCyc, so a group may be only a fragment of its pathway.

1. ATP:D-ribose 5-phosphotransferase, EC 2.7.1.15
   ATP + D-Ribose ⇌ ADP + H+ + ribose-5-phosphate  (cytosol)
   Genes: AO081_RS26810 and AO081_RS04695

2. D-ribose-5-phosphate aldose-ketose-isomerase, EC 5.3.1.6
   ribose-5-phosphate ⇌ D-Ribulose5-phosphate  (cytosol)
   Genes: AO081_RS02180

3. D-Ribulose-5-phosphate 3-epimerase, EC 5.1.3.1
   D-Ribulose5-phosphate ⇌ D-Xylulose5-phosphate  (cytosol)
   Genes: AO081_RS12925

4. Sedoheptulose-7-phosphate:D-glyceraldehyde-3-phosphate glycolaldehyde transferase, EC 2.2.1.1
   Glyceraldehyde3-phosphate + Sedoheptulose7-phosphate ⇌ ribose-5-phosphate + D-Xylulose5-phosphate  (cytosol)
   Genes: AO081_RS29645 and AO081_RS11345

5. ATP:D-ribose-5-phosphate diphosphotransferase, EC 2.7.6.1
   ATP + ribose-5-phosphate ⇌ AMP + H+ + PRPP  (cytosol)
   Genes: AO081_RS27530 and AO081_RS11810

6. D-Ribose 1,5-phosphomutase, EC 5.4.2.2, 5.4.2.7
   Ribose 1-phosphate ⇌ ribose-5-phosphate  (cytosol)
   Genes: AO081_RS12740

7. ATP:2-dehydro-3-deoxy-D-gluconate 6-phosphotransferase, EC 2.7.1.178, 2.7.1.45
   ATP + 2-keto-3-deoxygluconate ⇌ ADP + H+ + 2-Keto-3-deoxy-6-phosphogluconate  (cytosol)
   Genes: AO081_RS26565 and AO081_RS26880 and AO081_RS28450 and AO081_RS30270 and AO081_RS29150 and AO081_RS26885 and AO081_RS28445 and AO081_RS30290 and AO081_RS26570

8. 2-dehydro-3-deoxy-D-gluconate-6-phosphate D-glyceraldehyde-3-phosphate-lyase, EC 4.1.2.-, 4.1.2.14
   2-Keto-3-deoxy-6-phosphogluconate ⇌ Pyruvate + Glyceraldehyde3-phosphate  (cytosol)
   Genes: AO081_RS28730 and AO081_RS26875 and AO081_RS26560 and AO081_RS29145 and AO081_RS28440 and AO081_RS30285

9. sedoheptulose-7-phosphate:D-glyceraldehyde-3-phosphate glyceronetransferase, EC 2.2.1.2
   Glyceraldehyde3-phosphate + Sedoheptulose7-phosphate ⇌ D-fructose-6-phosphate + D-Erythrose4-phosphate  (cytosol)
   Genes: AO081_RS23125 and AO081_RS14635

10. 2-deoxy-D-ribose-5-phosphate acetaldehyde-lyase (D-glyceraldehyde-3-phosphate-forming), EC 4.1.2.4
   deoxyribose-5-phosphate ⇌ Acetaldehyde + Glyceraldehyde3-phosphate  (cytosol)
   Genes: AO081_RS12745

11. 6-Phospho-D-glucono-1,5-lactone lactonohydrolase, EC 3.1.1.31
   H2O + 6-phospho-D-glucono-1-5-lactone → H+ + 6-Phospho-D-gluconate  (cytosol)
   Genes: AO081_RS05285 and AO081_RS20910

12. 2-Deoxy-D-ribose 1-phosphate 1,5-phosphomutase, EC 5.4.2.7
   deoxyribose-1-phosphate ⇌ deoxyribose-5-phosphate  (cytosol)
   Genes: AO081_RS12740

13. Deoxyribokinase, EC 2.7.1.15
   ADP + H+ + deoxyribose-5-phosphate ⇌ ATP + Thyminose  (cytosol)
   Genes: AO081_RS26810 and AO081_RS04695

Subsystem: Pentose phosphate pathway